serine racemization

Organism: Fragaria vesca subsp. Vesca
Source: Fvesca_vescaCyc enzyme list, placed on PMN pathways by enzyme name (computationally predicted pathway/genome database)

Identifier: PWY-8140
Pathway class: Other Amino Acid Biosynthesis
Evidence in the reference record: experimental

Reactions in order:
1. L-serine <=> D-serine (EC 5.1.1.10, 5.1.1.18; 5.1.1.18-RXN)
   enzyme: serine racemase, encoded by FvH4_5g02070

Genes (1): FvH4_5g02070
